One subsystem of AGORA2 Vibrio campbellii ATCC BAA 1116, a genome-scale metabolic model of Vibrio campbellii ATCC BAA 1116, version 2.01: 6 reactions and 8 genes.

1. Sulfate adenyltransferase, EC 2.7.7.4
   ATP + GTP + H2O + sulfate => 5-adenylyl sulfate(2-) + GDP + phosphate + Diphosphate  (cytosol)
   Genes: Vibrio_campbellii_ATCC_BAA_1116__.RAST.CDS.1901 and Vibrio_campbellii_ATCC_BAA_1116__.RAST.CDS.1900

2. sulfite reductase (NADPH2), EC 1.8.2.2
   3 H2O + Hydrogen sulfide + 3 NADP+ <=> 5 H+ + 3 NADPH + Sulfite  (cytosol)
   Genes: Vibrio_campbellii_ATCC_BAA_1116__.RAST.CDS.2573 and Vibrio_campbellii_ATCC_BAA_1116__.RAST.CDS.2572

3. Thiosulfate Sulfurtransferase, EC 2.8.1.1
   hydrogen cyanide + thiosulfate(2-) <=> H+ + Sulfite + thiocyanate  (cytosol)
   Genes: Vibrio_campbellii_ATCC_BAA_1116__.RAST.CDS.2346

4. Taurine dioxygenase, EC 1.14.11.17
   2-Oxoglutarate + O2 + Taurine => Aminoacetaldehyde + CO2 + H+ + Sulfite + Succinate  (cytosol)
   Genes: Vibrio_campbellii_ATCC_BAA_1116__.RAST.CDS.3454

5. AMP,sulfite:thioredoxin-disulfide oxidoreductase(adenosine-5-phosphosulfate-forming), EC 1.8.4.10
   H2O + Phosphoadenosine phosphosulfate + Reduced thioredoxin => AMP + 2 H+ + phosphate + Sulfite + Oxidized thioredoxin  (cytosol)
   Genes: unknown gene and Vibrio_campbellii_ATCC_BAA_1116__.RAST.CDS.2574

6. Thioredoxin Reductase (NADPH), EC 1.6.4.5, 1.8.1.9
   H+ + NADPH + Oxidized thioredoxin => NADP+ + Reduced thioredoxin  (cytosol)
   Genes: Vibrio_campbellii_ATCC_BAA_1116__.RAST.CDS.102

Subsystem: Sulfur metabolism